Organism: Anaerosolibacter carboniphilus. Proteins placed by automatic annotation (unreviewed entries).

Sub-pathway: phosphatidylglycerol from CDP-diacylglycerol
Step 1 of 2: CDP-diacylglycerol--glycerol-3-phosphate 1-phosphatidyltransferase (EC 2.7.8.5). Genes: HNQ80_002639 (A0A841KSY6), HNQ80_003197 (A0A841KUH5)
  a CDP-1,2-diacyl-sn-glycerol + sn-glycerol 3-phosphate = a 1,2-diacyl-sn-glycero-3-phospho-(1'-sn-glycero-3'-phosphate) + CMP + H(+) [RHEA:12593]

Not placed at a step:
Other members. Genes: HNQ80_003897 (A0A841KVU8)

Pathway: phosphatidylglycerol biosynthesis (phospholipid metabolism) in Anaerosolibacter carboniphilus.
